7-cyano-7-deazaguanine biosynthesis in Pseudomonas laurylsulfatiphila

Class: Purine metabolism. Proteins placed by automatic annotation (unreviewed entries).

Member: 6-carboxytetrahydropterin synthase (EC 4.1.2.50). Genes: queD (CD175_15210, A0A2S6FL28), queD (CD175_05110, A0A2S6FTK4)
  7,8-dihydroneopterin 3'-triphosphate + H2O = 6-carboxy-5,6,7,8-tetrahydropterin + triphosphate + acetaldehyde + 2 H(+) [RHEA:27966]
Member: 7-carboxy-7-deazaguanine synthase (EC 4.3.99.3). Genes: queE (CD175_15250, A0A2S6FJJ8), queE (CD175_12665, A0A2S6FMQ6)
  6-carboxy-5,6,7,8-tetrahydropterin + H(+) = 7-carboxy-7-carbaguanine + NH4(+) [RHEA:27974]
Member: 7-cyano-7-deazaguanine synthase (EC 6.3.4.20). Genes: queC (CD175_15245, A0A2S6FJK1), queC (CD175_12660, A0A2S6FMF9)
  7-carboxy-7-carbaguanine + NH4(+) + 2 ATP = 7-cyano-7-carbaguanine + 2 AMP + 2 diphosphate + 2 H(+) [RHEA:27982]
